Organism: Vibrio sinensis. Proteins placed by automatic annotation (unreviewed entries).

Sub-pathway: UMP from uridine
Step 1 of 1: uridine/cytidine kinase (EC 2.7.1.48). Genes: udk (DZ860_17360, A0A3A6QL78)
  cytidine + ATP = CMP + ADP + H(+) [RHEA:24674]
  uridine + ATP = UMP + ADP + H(+) [RHEA:16825]

Sub-pathway: uracil from uridine (phosphorylase route)
Step 1 of 1: uridine phosphorylase (EC 2.4.2.3); pyrimidine-nucleoside phosphorylase (EC 2.4.2.2). Genes: DZ860_17375 (A0A3A6QKA9)
  uridine + phosphate = alpha-D-ribose 1-phosphate + uracil [RHEA:24388]

Sub-pathway: UMP from uracil
Step 1 of 1: uracil phosphoribosyltransferase (EC 2.4.2.9). Genes: upp (DZ860_03725, A0A3A6RAX5)
  UMP + diphosphate = 5-phospho-alpha-D-ribose 1-diphosphate + uracil [RHEA:13017]

Pathway: UMP biosynthesis via salvage pathway (pyrimidine metabolism) in Vibrio sinensis.
